LPS core biosynthesis in Agitococcus lubricus

Class: Bacterial outer membrane biogenesis. Proteins placed by automatic annotation (unreviewed entries).

Member: lipid IVA 3-deoxy-D-manno-octulosonic acid transferase (EC 2.4.99.12). Genes: C8N29_10459 (A0A2T5J0V6)
  lipid IVA (E. coli) + CMP-3-deoxy-beta-D-manno-octulosonate = alpha-Kdo-(2->6)-lipid IVA (E. coli) + CMP + H(+) [RHEA:28066]
